Trans-sulfuration, one-carbon metabolism and related pathways
Sus scrofa pathway, WikiPathways WP2525
This pathway was inferred from Homo sapiens pathway WP2525.gpml (WP2525_r137431) with a 97.0% conversion rate.
Classified as: classic metabolic pathway; folate mediated one-carbon metabolic pathway; folate metabolic pathway

This pathway shows the (one) carbon metabolism over grey and related pathways around it.

The one carbon donor pathway (WP2190) has been added to this one (additional conversions are coloured green for clarity of the origin); as well as WP3940 (overlapping content in bold), which was based on KEGG and inferred from Mus musculus pathway WP1770_96326 with a 100.0% conversion rate.

Proteins on this pathway have targeted assays available via the CPTAC Assay Portal.

Steps of the pathway (the order is not curated; it follows the arrows of the diagram):
1. 3P-Glycerate -> 3P-Hydroxypyruvate (catalysed by PHGDH)
2. 3P-Hydroxypyruvate -> Phosphoserine (catalysed by PSAT1)
3. Phosphoserine -> L-Serine (catalysed by PSPH)
4. L-Serine -> Glycine (catalysed by (SHMT1, SHMT2, AMT))
5. Glycine -> Sarcosine
6. Sarcosine -> Glycine (with SARDH)
7. dUMP is linked to dTMP (promoted by TYMS)
8. Ornithine -> Putrescine (dashed line)
9. Putrescine -> Spermidine (also taking part, side not shown in the drawing: Decarboxylated SAM)
10. Spermidine -> Spermine (also taking part, side not shown in the drawing: Decarboxylated SAM)
11. Ethanolamine -> O-Phosphoethanolamine (with (ETNK2, ETNK1))
12. O-Phosphoethanolamine -> CDP-Ethanolamine (with PCYT2)
13. CDP-Ethanolamine -> Phosphatidylethanolamine (with CEPT1)
14. Phosphatidylethanolamine -> Phosphatidylcholines (dashed line)
15. Phosphatidylcholines -> Choline (with PLD1)
16. Choline -> Acetylcholine
17. Choline -> Betaine aldehyde (catalysed by CHDH)
18. Choline -> Phosphocholine (with (CHKB, CHKA))
19. Betaine aldehyde -> Betaine (catalysed by ALDH7A1; PMID 38260464)
20. Betaine -> Dimethylglycine (catalysed by (BHMT2, BHMT))
21. Dimethylglycine -> Sarcosine (catalysed by DMGDH)
22. Phosphocholine -> CDP-choline (with (PCYT1A, PCYT1B))
23. CDP-choline -> Phosphatidylcholines (with CHPT1)
24. Folic acid -> 10-formyldihydrofolate
25. 10-formyldihydrofolate -> Tetrahydrofolic acid (catalysed by DHFR2)
26. Tetrahydrofolic acid -> 5,10-Methenyltetrahydrofolic acid (catalysed by (MTR, BHMT), (SHMT1, SHMT2, AMT))
27. 5,10-Methenyltetrahydrofolic acid -> 10-formyldihydrofolate (catalysed by TYMS)
28. 5,10-Methenyltetrahydrofolic acid -> 5-Methyltetrahydrofolic acid (catalysed by MTHFR)
29. 5-Methyltetrahydrofolic acid -> Tetrahydrofolic acid (with MTR)
30. Choline is linked to Choline (catalysed by SLC25A48; PMID 38260464)
31. 5-oxoproline -> Glutamate
32. GCLM -> GCLC
33. Glycine => Glutathione (catalysed by GSS)
34. H2O2 -> H2O (with (GPX5, GPX7, GPX6, GPX4, GPX2, GPX1, GPX3))
35. NADPH -> NADP
36. 10-Formyl-THF -> THF (catalysed by (MTHFD1L (DHFR), MTHFD1))
37. THF -> Dihydrofolate (catalysed by TYMS)
38. THF + L-Serine -> 5,10-Methylene-THF + Glycine
39. Dihydrofolate -> 5,10-Methylene-THF (catalysed by (DHFR, DHFRL1))
40. 5,10-Methylene-THF -> 5,10-Methenyl-THF (catalysed by (MTHFD1, MTHFD2, MTHFD2L))
41. 5,10-Methenyl-THF -> 10-Formyl-THF (catalysed by (MTHFD2, MTHFD2L, MTHFD1L))
42. L-Methionine => Decarboxylated SAM
43. L-Methionine -> S-Adenosylmethionine (catalysed by (MAT2A, MAT1A, MAT2B))
44. S-Adenosylmethionine => S-Adenosylhomocysteine (catalysed by PEMT, (DNMT3A, DNM1, DNMT3B, DNMT3L), GNMT)
45. S-Adenosylhomocysteine -> Homocysteine (catalysed by (AHCYL1, AHCY, AHCYL2))
46. Homocysteine -> L-Methionine
47. Homocysteine + L-Serine -> L-Cystathionine (catalysed by CBS, CBSL)
48. L-Cystathionine -> Homocysteine
49. L-Cystathionine => 2-oxobutanoate (catalysed by CTH)
50. L-Cystathionine -> L-Cysteine (catalysed by CTH)
51. 2-oxobutanoate => (S)-2-Aminobutanoate (catalysed by (BCAT1, BCAT2))
52. (S)-2-Aminobutanoate => gamma-L-Glutamyl-L-2-aminobutyrate (catalysed by (GCLC, GCLM))
53. (S)-2-Aminobutanoate -> 2-oxobutanoate (with AGXT2)
54. gamma-L-Glutamyl-L-2-aminobutyrate -> Ophthalmate (with GSS)
55. L-Cysteine -> L-Cystathionine
56. L-Cysteine -> 3-Sulfinoalanine (with CDO1)
57. L-Cysteine => Glutathione (catalysed by (GCLC, GCLM, GSS))
58. L-Cysteine -> Cysteine sulphinate (dashed line)
59. L-Cysteine + Glutamate -> gamma-Glutamylcysteine (with GCLC)
60. 3-Sulfinoalanine -> Hypotaurine (with CSAD, (GAD1, GAD2))
61. Hypotaurine -> Taurine
62. Taurine -> Taurochenodesoxycholic acid (with BAAT)
63. Taurine -> Taurocholic acid (with BAAT)
64. Taurochenodesoxycholic acid -> [Bile acid biosynthesis]
65. Taurocholic acid -> [Bile acid biosynthesis]
66. Cysteine sulphinate -> Hypotaurine (dashed line)
67. gamma-Glutamylcysteine + Glycine -> Glutathione (GSH) (with GSS)
68. Glutathione (GSH) -> Glutathione disulfide (GSSG)
69. Glutathione disulfide (GSSG) -> Glutathione (GSH) (with GSR)

Also drawn, without a connecting line: (SOD1, SOD3, SOD2); Total Phospholipids

Gene products (67): PHGDH, PSAT1, PSPH, TYMS, DHFR, MTHFD1, MTHFD2, MTHFD2L, MTHFD1L, MTR, BHMT, CBS, GSS, GCLC, GCLM, ETNK2, GPX5, SOD1, CSAD, CHPT1, PCYT1A, MAT2A, GSR, PCYT1B, ETNK1, CEPT1, SOD3, MAT1A, GPX7, CTH, CHDH, DNMT3A, BHMT2, MTHFR, DNM1, PLD1, SOD2, GPX6, CHKB, GAD1, CDO1, GAD2, GNMT, SHMT1, PCYT2, SARDH, GPX4, GPX2, GPX1, GPX3, AHCYL1, DMGDH, BAAT, SHMT2, CHKA, PEMT, BCAT1, AGXT2, BCAT2, AMT, MAT2B, DNMT3B, DNMT3L, AHCY, AHCYL2, ALDH7A1, SLC25A48

Small molecules: 3P-Glycerate, 3P-Hydroxypyruvate, Phosphoserine, THF, dUMP, 5,10-Methenyl-THF, 10-Formyl-THF, 5,10-Methylene-THF, Dihydrofolate, dTMP, Putrescine, Decarboxylated SAM, Cysteine sulphinate, Ornithine, Spermine, Spermidine, S-Adenosylhomocysteine, Total Phospholipids, L-Methionine, 3-Sulfinoalanine, L-Cysteine, NADP, Hypotaurine, Glutathione (GSH), Tetrahydrofolic acid, Phosphocholine, Ethanolamine, Taurocholic acid, Glutathione disulfide (GSSG), 5,10-Methenyltetrahydrofolic acid, Taurochenodesoxycholic acid, Glutamate, CDP-choline, O-Phosphoethanolamine, Phosphatidylethanolamine, Dimethylglycine, Betaine, Phosphatidylcholines, L-Serine, Taurine, NADPH, Sarcosine, CDP-Ethanolamine, 10-formyldihydrofolate, 5-oxoproline, 5-Methyltetrahydrofolic acid, L-Cystathionine, Folic acid, S-Adenosylmethionine, Homocysteine, Glycine, Choline, gamma-Glutamylcysteine, 2-oxobutanoate, (S)-2-Aminobutanoate, gamma-L-Glutamyl-L-2-aminobutyrate, Ophthalmate, Acetylcholine, Glutathione, Betaine aldehyde

Linked pathways: Bile acid biosynthesis
Diagram labels: Oxidative stress enzymes
References:
- Verkerke ARP et al. (2024) Mitochondrial choline import regulates purine nucleotide pools via SLC25A48. bioRxiv. PMID 38260464
- Ducker GS et al. (2017) One-Carbon Metabolism in Health and Disease. Cell Metab. PMID 27641100